Sulfate assimilation in Exophiala oligosperma

Class: Sulfur metabolism. Proteins placed by automatic annotation (unreviewed entries).

Member: adenylyl-sulfate kinase (EC 2.7.1.25); sulfate adenylyltransferase (EC 2.7.7.4). Genes: MET3 (PV06_09936, A0A0D2D3X6)
  adenosine 5'-phosphosulfate + ATP = 3'-phosphoadenylyl sulfate + ADP + H(+) [RHEA:24152]
  sulfate + ATP + H(+) = adenosine 5'-phosphosulfate + diphosphate [RHEA:18133]
